Organism: Olea europaea
Source: MapMan bin assignment (PLAZA 5.0)

Genes assigned to this bin (4):
Oeu034309.1, Oeu050725.1, Oeu001943.1, Oeu061765.1

MapMan bin: Protein biosynthesis > ribosome biogenesis > large ribosomal subunit (LSU) > LSU proteome > component RPL27
Identifier: 17.1.2.1.27
Parent bin: Protein biosynthesis > ribosome biogenesis > large ribosomal subunit (LSU) > LSU proteome
